Organism: Mus musculus (translated from human by orthology)

Regulation collected from pathway and interaction resources:
1. Atm (Serine-protein kinase ATM) acts on [this gene product] [SPIKE; PMID 17525332]
2. Signalling regulators without a cited paper, each acts on [this gene product]: Cdk2 [HPRD, PhosphoSite, iPTMnet, phosphoELM]; Chek1 [PhosphoSite, iPTMnet]
3. Ar (Androgen receptor) regulates transcription of [this gene product] [HTRIdb; PMID 20610535]
4. Phosphorylation at Ser119 by Cdk2 [HPRD, PhosphoSite, phosphoELM]
5. Phosphorylation at Ser135 by Cdk2 [HPRD, PhosphoSite, phosphoELM]
6. Phosphorylation at Thr160 by Chek1 [PhosphoSite]
7. Binding partners, no direction known: Fus [HINT, IntAct; PMID 30354839, 35271311]; Pcbp1 [HPRD, SPIKE; PMID 16713569]; Pik3cd [HPRD, SPIKE; PMID 16169070, 16713569]; Ralyl [HINT, HuRI; PMID 33961781]; Ska2 [HINT, HuRI; PMID 33961781]; Spg7 [HPRD, SPIKE; PMID 16169070, 16713569]; Wdr62 [HPRD, SPIKE; PMID 16169070, 17145710]

Target: Raly
Identifier: Q64012
Protein name: RNA-binding protein Raly